Chlorophyll biosynthesis in Palleronia caenipelagi

Class: Porphyrin-containing compound metabolism. Proteins placed by automatic annotation (unreviewed entries).

Member: magnesium-protoporphyrin IX monomethyl ester (oxidative) cyclase (EC 1.14.13.81). Genes: acsF (FEV53_03975, A0A547Q870)
  Mg-protoporphyrin IX 13-monomethyl ester + 3 NADPH + 3 O2 + 2 H(+) = 3,8-divinyl protochlorophyllide a + 3 NADP(+) + 5 H2O [RHEA:33235]
Member: 3,8-divinyl protochlorophyllide a 8-vinyl-reductase (NADPH) (EC 1.3.1.75). Genes: FEV53_10815 (A0A547Q053)
  protochlorophyllide a + NADP(+) = 3,8-divinyl protochlorophyllide a + NADPH + H(+) [RHEA:48884]
